MapMan bin: Protein translocation > mitochondrion > outer mitochondrion membrane TOM translocation system
Species: Phyllostachys edulis
Database: MapMan bin assignment (PLAZA 5.0)
Identifier: 23.2.1
Parent bin: Protein translocation > mitochondrion
Child terms with annotated genes: Protein translocation > mitochondrion > outer mitochondrion membrane TOM translocation system > component Tom7 (2); Protein translocation > mitochondrion > outer mitochondrion membrane TOM translocation system > component Tom22 (1); Protein translocation > mitochondrion > outer mitochondrion membrane TOM translocation system > component Tom20 (2); Protein translocation > mitochondrion > outer mitochondrion membrane TOM translocation system > component Tom40 (7); Protein translocation > mitochondrion > outer mitochondrion membrane TOM translocation system > component OM64 (1)

Protein translocation > mitochondrion > outer mitochondrion membrane TOM translocation system > component Tom7 (2):
PH02Gene20962, PH02Gene45225

Protein translocation > mitochondrion > outer mitochondrion membrane TOM translocation system > component Tom22 (1):
PH02Gene30637

Protein translocation > mitochondrion > outer mitochondrion membrane TOM translocation system > component Tom20 (2):
PH02Gene05772 PH02Gene07249

Protein translocation > mitochondrion > outer mitochondrion membrane TOM translocation system > component Tom40 (7):
- PH02Gene12206
- PH02Gene15938
- PH02Gene16009
- PH02Gene18126
- PH02Gene23605
- PH02Gene24625
- PH02Gene51193

Protein translocation > mitochondrion > outer mitochondrion membrane TOM translocation system > component OM64 (1):
PH02Gene06491
